# IL25
Organism: Macaca mulatta

Receptors in cell-cell communication lists:
- IL17RA: listed by ConnectomeDB2025; inferred from the human pair; PMID 11058597
- IL17RB: listed by ConnectomeDB2025; inferred from the human pair; PMID 11058597